L-proline biosynthesis in Rhizobium johnstonii 3841

Class: Amino-acid biosynthesis. Proteins placed by automatic annotation (unreviewed entries).

Sub-pathway: L-proline from L-glutamate 5-semialdehyde
Step 1 of 1: pyrroline-5-carboxylate reductase (EC 1.5.1.2). Genes: proC (pRL120517, Q1M3U8)
  L-proline + NAD(+) = (S)-1-pyrroline-5-carboxylate + NADH + 2 H(+) [RHEA:14105]
  L-proline + NADP(+) = (S)-1-pyrroline-5-carboxylate + NADPH + 2 H(+) [RHEA:14109]
Step 1 of 1: pyrroline-5-carboxylate reductase (EC 1.5.1.2). Genes: proC1 (RL3460, Q1MDM9)
  L-proline + NADP(+) = (S)-1-pyrroline-5-carboxylate + NADPH + 2 H(+) [RHEA:14109]
  L-proline + NAD(+) = (S)-1-pyrroline-5-carboxylate + NADH + 2 H(+) [RHEA:14105]

Not placed at a step:
Other members. Genes: gabT3 (RL4385, Q1MB13)
